Gut microbiome atlas model msp_0542: beta-Alanine metabolism
Organism: [Clostridiaceae] bacterium CIM:MAG 755 / [Clostridium] sp. CAG:230 (metagenomic species pangenome msp_0542)
6 reactions.
The model file names no subsystems; reactions are grouped by the subsystem or pathway that their identifiers have in BiGG, VMH, KEGG or MetaCyc, so a group may be only a fragment of its pathway.

1. L-Aspartate 1-carboxy-lyase (rxn00346), EC 4.1.1.11, 4.1.1.15
   L-Aspartate + H+ -> CO2 + beta-Alanine  (cytosol)

2. 3-Aminopropanoate:2-oxoglutarate aminotransferase (rxn00657), EC 2.6.1.19, 2.6.1.55
   2-Oxoglutarate + beta-Alanine <-> L-Glutamate + 3-Oxopropanoate  (cytosol)

3. L-Lysine:beta-alanine ligase (AMP-forming) (rxn00659), EC 6.3.2.11
   ATP + L-Lysine + beta-Alanine -> PPi + AMP + beta-Alanyl-L-lysine  (cytosol)

4. L-Arginine:beta-alanine ligase (AMP-forming) (rxn00661), EC 6.3.2.11
   ATP + L-Arginine + beta-Alanine -> PPi + AMP + beta-Alanyl-L-arginine  (cytosol)

5. (R)-Pantoate:beta-alanine ligase (AMP-forming) (rxn01791), EC 6.3.2.1
   ATP + beta-Alanine + Pantoate -> PPi + AMP + PAN  (cytosol)

6. Propanoyl-CoA:(acceptor) 2,3-oxidoreductase (rxn00673), EC 1.3.99.3
   Acrylyl-CoA + FADH2 -> FAD + Propionyl-CoA  (cytosol)